Organism: Phaseolus vulgaris
Source: PlantRegMap
Method: promoter motif matches that lie in conserved elements or pass the FunTFBS conservation filter

Targets with a functional binding site (FunTFBS) (14):
Phvul.001G058900, Phvul.002G296600, Phvul.006G174100, Phvul.003G261900, Phvul.003G125100, Phvul.003G246100, Phvul.009G146800, Phvul.003G126300, Phvul.007G262300, Phvul.003G145800, Phvul.005G112800, Phvul.002G235900, Phvul.001G169700, Phvul.008G269200

Targets with a motif in a conserved element (51):
Phvul.001G009100, Phvul.001G017200, Phvul.001G048400, Phvul.001G107600, Phvul.001G121900, Phvul.001G196100, Phvul.001G235200, Phvul.001G248300, Phvul.002G001700, Phvul.002G057500, Phvul.002G110900, Phvul.002G193400, Phvul.002G246500, Phvul.002G275600, Phvul.002G279900, Phvul.003G008700, Phvul.003G116900, Phvul.003G145600, Phvul.003G211500, Phvul.003G259000, Phvul.004G012000, Phvul.004G019900, Phvul.004G028300, Phvul.004G150000, Phvul.005G054400,
Phvul.005G091200, Phvul.006G067500, Phvul.006G142300, Phvul.006G145300, Phvul.006G147200, Phvul.006G207900, Phvul.006G219100, Phvul.007G043500, Phvul.007G080400, Phvul.007G175200, Phvul.007G242300, Phvul.008G017100, Phvul.008G020300, Phvul.008G086200, Phvul.008G155900, Phvul.009G032700, Phvul.009G072200, Phvul.009G103100, Phvul.009G230700, Phvul.009G258300, Phvul.010G067300, Phvul.010G143600, Phvul.011G066900, Phvul.011G072200, Phvul.011G120900,
Phvul.011G135700

Regulon: Phvul.007G028700 targets
